Organism: endosymbiont of Tevnia jerichonana (vent Tica). Proteins placed by automatic annotation (unreviewed entries).

Sub-pathway: ADP-L-glycero-beta-D-manno-heptose from D-glycero-beta-D-manno-heptose 7-phosphate
Step 3 of 4: D-glycero-beta-D-manno-heptose 1-phosphate adenylyltransferase (EC 2.7.7.70); D-glycero-beta-D-manno-heptose-7-phosphate kinase (EC 2.7.1.167). Genes: hldE (TevJSym_bj00020, G2FJ30)
  D-glycero-beta-D-manno-heptose 1-phosphate + ATP + H(+) = ADP-D-glycero-beta-D-manno-heptose + diphosphate [RHEA:27465]
  D-glycero-beta-D-manno-heptose 7-phosphate + ATP = D-glycero-beta-D-manno-heptose 1,7-bisphosphate + ADP + H(+) [RHEA:27473]

Pathway: ADP-L-glycero-beta-D-manno-heptose biosynthesis (nucleotide-sugar biosynthesis) in endosymbiont of Tevnia jerichonana (vent Tica).
